Organism: Trifolium pratense
Source: MapMan bin assignment (PLAZA 5.0)

Genes assigned to this bin (1):
- TPR.G39971

MapMan bin: Cellular respiration > oxidative phosphorylation > NADH dehydrogenase complex > module P (proton translocation) > component ND4L/NQO11
Identifier: 2.4.1.3.5
Parent bin: Cellular respiration > oxidative phosphorylation > NADH dehydrogenase complex > module P (proton translocation)
